Biotin biosynthesis in Roseateles oligotrophus

Class: Cofactor biosynthesis. Proteins placed by automatic annotation (unreviewed entries).

Sub-pathway: 7,8-diaminononanoate from 8-amino-7-oxononanoate (SAM route)
Step 1 of 1: adenosylmethionine--8-amino-7-oxononanoate transaminase (EC 2.6.1.62). Genes: bioA (HNP55_003139, A0A840LCG1)
  (8S)-8-amino-7-oxononanoate + S-adenosyl-L-methionine = S-adenosyl-4-methylsulfanyl-2-oxobutanoate + (7R,8S)-7,8-diammoniononanoate [RHEA:16861]

Sub-pathway: biotin from 7,8-diaminononanoate
Step 1 of 2: dethiobiotin synthase (EC 6.3.3.3). Genes: bioD (HNP55_003141, A0A840LH46)
  (7R,8S)-7,8-diammoniononanoate + CO2 + ATP = (4R,5S)-dethiobiotin + ADP + phosphate + 3 H(+) [RHEA:15805]
Step 2 of 2: biotin synthase (EC 2.8.1.6). Genes: bioB (HNP55_003142, A0A840LEH2)
  (4R,5S)-dethiobiotin + (sulfur carrier)-SH + 2 reduced [2Fe-2S]-[ferredoxin] + 2 S-adenosyl-L-methionine = (sulfur carrier)-H + biotin + 2 5'-deoxyadenosine + 2 L-methionine + 2 oxidized [2Fe-2S]-[ferredoxin] [RHEA:22060]

Not placed at a step:
Member: 8-amino-7-oxononanoate synthase (EC 2.3.1.47). Genes: bioF (HNP55_003140, A0A840L936)
  6-carboxyhexanoyl-[ACP] + L-alanine + H(+) = (8S)-8-amino-7-oxononanoate + holo-[ACP] + CO2 [RHEA:42288]
